Organism: Mesorhizobium loti. Proteins placed by automatic annotation (unreviewed entries).

Sub-pathway: phosphatidylethanolamine from CDP-diacylglycerol
Step 2 of 2: phosphatidylserine decarboxylase (EC 4.1.1.65). Genes: psd (AU467_32455, A0A117N207), psd (C8D77_102716, A0A8E2WES9)
  a 1,2-diacyl-sn-glycero-3-phospho-L-serine + H(+) = a 1,2-diacyl-sn-glycero-3-phosphoethanolamine + CO2 [RHEA:20828]

Pathway: phosphatidylethanolamine biosynthesis (phospholipid metabolism) in Mesorhizobium loti.
